ecHepG2 (ecModels, ecHepG2): Nicotinate and nicotinamide metabolism
Organism: Homo sapiens
57 reactions and 28 genes.

1. (arm) (arm_HMR_0712)
   isocitrate + NADP+ => pmet_HMR_0712  (peroxisome)
   Genes: IDH1 or IDH2

2. (No1) (HMR_0712No1)
   4.7646e-06 prot_O75874 [extracellular] + pmet_HMR_0712 [peroxisome] => AKG [peroxisome] + CO2 [peroxisome] + H+ [peroxisome] + NADPH [peroxisome]
   Genes: IDH1

3. (No2) (HMR_0712No2)
   4.7646e-06 prot_P48735 [extracellular] + pmet_HMR_0712 [peroxisome] => AKG [peroxisome] + CO2 [peroxisome] + H+ [peroxisome] + NADPH [peroxisome]
   Genes: IDH2

4. (No1) (HMR_4228No1)
   3-hydroxyanthranilate [cytosol] + O2 [cytosol] + 1.1111e-05 prot_P46952 [extracellular] => 2-amino-3-carboxymuconate semialdehyde [cytosol]
   Genes: HAAO

5. (No1) (HMR_4263No1)
   H2O [cytosol] + NAD+ [cytosol] + 1.6633 prot_Q9BQG2 [extracellular] => AMP [cytosol] + H+ [cytosol] + nicotinamide D-ribonucleotide [cytosol]
   Genes: NUDT12

6. (No1) (HMR_4262No1)
   nicotinamide D-ribonucleotide [cytosol] + PPi [cytosol] + 0.0064152 prot_P43490 [extracellular] => nicotinamide [cytosol] + PRPP [cytosol]
   Genes: NAMPT

7. (No1) (HMR_8791No1)
   H+ [cytosol] + nicotinamide [cytosol] + ribose-1-phosphate [cytosol] + 2.5253e-06 prot_P00491 [extracellular] => nicotinamide ribonucleoside [cytosol] + Pi [cytosol]
   Genes: PNP

8. (No1) (HMR_4265No1)
   ATP [cytosol] + nicotinamide ribonucleoside [cytosol] + 0.0001634 prot_Q9NWW6 [extracellular] => ADP [cytosol] + H+ [cytosol] + nicotinamide D-ribonucleotide [cytosol]
   Genes: NMRK1

9. (arm) (arm_HMR_4264)
   H+ + H2O + nicotinamide D-ribonucleotide => pmet_HMR_4264  (cytosol)
   Genes: NT5C2 or NT5C3A or NT5C or NT5E or NT5C3B

10. (No1) (HMR_4264No1)
   9.6117e-07 prot_P49902 [extracellular] + pmet_HMR_4264 [cytosol] => nicotinamide ribonucleoside [cytosol] + Pi [cytosol]
   Genes: NT5C2

11. (reversible) (No1) (HMR_8791_REVNo1)
   nicotinamide ribonucleoside [cytosol] + Pi [cytosol] + 2.5253e-06 prot_P00491 [extracellular] => H+ [cytosol] + nicotinamide [cytosol] + ribose-1-phosphate [cytosol]
   Genes: PNP

12. (reversible) (No1) (HMR_4262_REVNo1)
   nicotinamide [cytosol] + PRPP [cytosol] + 0.036216 prot_P43490 [extracellular] => nicotinamide D-ribonucleotide [cytosol] + PPi [cytosol]
   Genes: NAMPT

13. (No2) (HMR_4264No2)
   9.6117e-07 prot_Q9H0P0 [extracellular] + pmet_HMR_4264 [cytosol] => nicotinamide ribonucleoside [cytosol] + Pi [cytosol]
   Genes: NT5C3A

14. (No3) (HMR_4264No3)
   2.8607e-07 prot_Q8TCD5 [extracellular] + pmet_HMR_4264 [cytosol] => nicotinamide ribonucleoside [cytosol] + Pi [cytosol]
   Genes: NT5C

15. (No4) (HMR_4264No4)
   9.6117e-07 prot_P21589 [extracellular] + pmet_HMR_4264 [cytosol] => nicotinamide ribonucleoside [cytosol] + Pi [cytosol]
   Genes: NT5E

16. (No5) (HMR_4264No5)
   9.6117e-07 prot_Q969T7 [extracellular] + pmet_HMR_4264 [cytosol] => nicotinamide ribonucleoside [cytosol] + Pi [cytosol]
   Genes: NT5C3B

17. (No1) (HMR_4251No1)
   H+ [cytosol] + PRPP [cytosol] + quinolinate [cytosol] + 0.0010893 prot_Q15274 [extracellular] => CO2 [cytosol] + nicotinate ribonucleotide [cytosol] + PPi [cytosol]
   Genes: QPRT

18. (arm) (arm_HMR_4252)
   H2O + nicotinate ribonucleotide => pmet_HMR_4252  (cytosol)
   Genes: NT5C2 or NT5C3A or NT5C or NT5E or NT5C3B or RBAK

19. (No1) (HMR_4252No1)
   9.6117e-07 prot_P49902 [extracellular] + pmet_HMR_4252 [cytosol] => nicotinate D-ribonucleoside [cytosol] + Pi [cytosol]
   Genes: NT5C2

20. (No1) (HMR_4662No1)
   nicotinate D-ribonucleoside [cytosol] + Pi [cytosol] + 2.5253e-06 prot_P00491 [extracellular] => H+ [cytosol] + nicotinate [cytosol] + ribose-1-phosphate [cytosol]
   Genes: PNP

21. (No1) (HMR_4254No1)
   H+ [cytosol] + nicotinate [cytosol] + PRPP [cytosol] + 0.0011111 prot_Q6XQN6 [extracellular] => nicotinate ribonucleotide [cytosol] + PPi [cytosol]
   Genes: NAPRT

22. (arm) (arm_HMR_4257)
   ATP + nicotinate ribonucleotide => pmet_HMR_4257  (cytosol)
   Genes: NMNAT3 or NMNAT1

23. (No1) (HMR_4257No1)
   pmet_HMR_4257 [cytosol] + 5.1536e-06 prot_Q96T66 [extracellular] => deamido-NAD [cytosol] + PPi [cytosol]
   Genes: NMNAT3

24. (arm) (arm_HMR_4255)
   deamido-NAD + H2O => pmet_HMR_4255  (cytosol)
   Genes: NUDT12 or ENPP3 or ENPP1

25. (No1) (HMR_4255No1)
   pmet_HMR_4255 [cytosol] + 0.23742 prot_Q9BQG2 [extracellular] => AMP [cytosol] + nicotinate ribonucleotide [cytosol]
   Genes: NUDT12

26. (reversible) (No1) (HMR_4254_REVNo1)
   nicotinate ribonucleotide [cytosol] + PPi [cytosol] + 0.0007716 prot_Q6XQN6 [extracellular] => H+ [cytosol] + nicotinate [cytosol] + PRPP [cytosol]
   Genes: NAPRT

27. (No2) (HMR_4255No2)
   4.2735e-07 prot_O14638 [extracellular] + pmet_HMR_4255 [cytosol] => AMP [cytosol] + nicotinate ribonucleotide [cytosol]
   Genes: ENPP3

28. (No3) (HMR_4255No3)
   4.2735e-07 prot_P22413 [extracellular] + pmet_HMR_4255 [cytosol] => AMP [cytosol] + nicotinate ribonucleotide [cytosol]
   Genes: ENPP1

29. (No1) (HMR_4260No1)
   ATP [cytosol] + deamido-NAD [cytosol] + glutamine [cytosol] + H2O [cytosol] + 9.5785e-05 prot_Q6IA69 [extracellular] => AMP [cytosol] + glutamate [cytosol] + NAD+ [cytosol] + PPi [cytosol]
   Genes: NADSYN1

30. (No1) (HMR_4261No1)
   ATP [cytosol] + deamido-NAD [cytosol] + NH3 [cytosol] + 9.5785e-05 prot_Q6IA69 [extracellular] => AMP [cytosol] + NAD+ [cytosol] + PPi [cytosol]
   Genes: NADSYN1

31. (reversible) (arm) (arm_HMR_4257_REV)
   deamido-NAD + PPi => pmet_HMR_4257_REV  (cytosol)
   Genes: NMNAT3 or NMNAT1

32. (reversible) (No1) (HMR_4257_REVNo1)
   5.1536e-06 prot_Q96T66 [extracellular] + pmet_HMR_4257_REV [cytosol] => ATP [cytosol] + nicotinate ribonucleotide [cytosol]
   Genes: NMNAT3

33. (reversible) (No2) (HMR_4257_REVNo2)
   5.1536e-06 prot_Q9HAN9 [extracellular] + pmet_HMR_4257_REV [cytosol] => ATP [cytosol] + nicotinate ribonucleotide [cytosol]
   Genes: NMNAT1

34. (No2) (HMR_4257No2)
   pmet_HMR_4257 [cytosol] + 5.1536e-06 prot_Q9HAN9 [extracellular] => deamido-NAD [cytosol] + PPi [cytosol]
   Genes: NMNAT1

35. (No2) (HMR_4252No2)
   9.6117e-07 prot_Q9H0P0 [extracellular] + pmet_HMR_4252 [cytosol] => nicotinate D-ribonucleoside [cytosol] + Pi [cytosol]
   Genes: NT5C3A

36. (No3) (HMR_4252No3)
   2.8607e-07 prot_Q8TCD5 [extracellular] + pmet_HMR_4252 [cytosol] => nicotinate D-ribonucleoside [cytosol] + Pi [cytosol]
   Genes: NT5C

37. (No4) (HMR_4252No4)
   9.6117e-07 prot_P21589 [extracellular] + pmet_HMR_4252 [cytosol] => nicotinate D-ribonucleoside [cytosol] + Pi [cytosol]
   Genes: NT5E

38. (No5) (HMR_4252No5)
   9.6117e-07 prot_Q969T7 [extracellular] + pmet_HMR_4252 [cytosol] => nicotinate D-ribonucleoside [cytosol] + Pi [cytosol]
   Genes: NT5C3B

39. (No6) (HMR_4252No6)
   2.8607e-07 prot_Q9NYW8 [extracellular] + pmet_HMR_4252 [cytosol] => nicotinate D-ribonucleoside [cytosol] + Pi [cytosol]
   Genes: RBAK

40. (arm) (arm_HMR_4269)
   ATP + NAD+ => pmet_HMR_4269  (cytosol)
   Genes: NADK or NADK2

41. (No1) (HMR_4269No1)
   pmet_HMR_4269 [cytosol] + 0.00010365 prot_O95544 [extracellular] => ADP [cytosol] + NADP+ [cytosol]
   Genes: NADK

42. (No2) (HMR_4269No2)
   pmet_HMR_4269 [cytosol] + 0.00010365 prot_Q4G0N4 [extracellular] => ADP [cytosol] + NADP+ [cytosol]
   Genes: NADK2

43. (arm) (arm_HMR_4270)
   H2O + NADP+ => pmet_HMR_4270  (cytosol)
   Genes: ACP5 or ACP1 or PXYLP1 or ACP6

44. (No1) (HMR_4270No1)
   pmet_HMR_4270 [cytosol] + 1.1574e-06 prot_P13686 [extracellular] => NAD+ [cytosol] + Pi [cytosol]
   Genes: ACP5

45. (No2) (HMR_4270No2)
   1.0767e-06 prot_P24666 [extracellular] + pmet_HMR_4270 [cytosol] => NAD+ [cytosol] + Pi [cytosol]
   Genes: ACP1

46. (No3) (HMR_4270No3)
   pmet_HMR_4270 [cytosol] + 6.0386e-06 prot_Q8TE99 [extracellular] => NAD+ [cytosol] + Pi [cytosol]
   Genes: PXYLP1

47. (No4) (HMR_4270No4)
   pmet_HMR_4270 [cytosol] + 1.1574e-06 prot_Q9NPH0 [extracellular] => NAD+ [cytosol] + Pi [cytosol]
   Genes: ACP6

48. (arm) (arm_HMR_7623)
   L-arginine + NAD+ => pmet_HMR_7623  (cytosol)
   Genes: SIRT6 or ART4

49. (No1) (HMR_7623No1)
   1.6614e-07 prot_Q8N6T7 [extracellular] + pmet_HMR_7623 [cytosol] => omega-N-(ADP-D-ribosyl)-L-arginine [cytosol] + H+ [cytosol] + nicotinamide [cytosol]
   Genes: SIRT6

50. (No2) (HMR_7623No2)
   pmet_HMR_7623 [cytosol] + 2.6205e-05 prot_Q93070 [extracellular] => omega-N-(ADP-D-ribosyl)-L-arginine [cytosol] + H+ [cytosol] + nicotinamide [cytosol]
   Genes: ART4

51. (arm) (arm_HMR_7625)
   L-arginine + NAD+ => pmet_HMR_7625  (cytosol)
   Genes: SIRT6 or ART4

52. (No1) (HMR_7625No1)
   1.6614e-07 prot_Q8N6T7 [extracellular] + pmet_HMR_7625 [cytosol] => N(omega)-(ADP-D-ribosyl)-L-arginine [cytosol] + nicotinamide [cytosol]
   Genes: SIRT6

53. (No2) (HMR_7625No2)
   2.6205e-05 prot_Q93070 [extracellular] + pmet_HMR_7625 [cytosol] => N(omega)-(ADP-D-ribosyl)-L-arginine [cytosol] + nicotinamide [cytosol]
   Genes: ART4

54. (No1) (HMR_8790No1)
   ATP [nucleus] + H+ [nucleus] + nicotinamide D-ribonucleotide [nucleus] + 5.1536e-06 prot_Q9HAN9 [extracellular] => NAD+ [nucleus] + PPi [nucleus]
   Genes: NMNAT1

55. (No1) (HMR_4276No1)
   ATP [nucleus] + nicotinate ribonucleotide [nucleus] + 5.1536e-06 prot_Q9HAN9 [extracellular] => deamido-NAD [nucleus] + PPi [nucleus]
   Genes: NMNAT1

56. (No1) (HMR_4278No1)
   ATP [nucleus] + deamido-NAD [nucleus] + NH3 [nucleus] + 9.5785e-05 prot_Q6IA69 [extracellular] => AMP [nucleus] + NAD+ [nucleus] + PPi [nucleus]
   Genes: NADSYN1

57. (reversible) (No1) (HMR_4276_REVNo1)
   deamido-NAD [nucleus] + PPi [nucleus] + 5.1536e-06 prot_Q9HAN9 [extracellular] => ATP [nucleus] + nicotinate ribonucleotide [nucleus]
   Genes: NMNAT1